Organism: Olea europaea

Inferred computationally, by protein orthology, from the curated rice pathway; names of forms and residue numbers follow that pathway's proteins.

Steps:

(1) Glutathione-disulfide reductase
Reaction: GSSG + NADPH + H+ => 2 GSH + NADP+
Compartment: cytosol
Catalyst: Glutathione-disulfide reductase., glutathione-disulfide reductase (NADPH) activity (EC 1.8.1.7)
Where:
  GSSG = glutathione disulfide(2-)
  GSH = glutathionate(1-)
  Glutathione-disulfide reductase. = any of Homologues of glutathione-disulfide reductase (LOC_OS02G56850.1), Homologues of glutathione-disulfide reductase (LOC_OS03G06740.1)
  Homologues of glutathione-disulfide reductase (LOC_OS02G56850.1) = any of OE9A091299, OE9A117561, OE9A000198
  Homologues of glutathione-disulfide reductase (LOC_OS03G06740.1) = any of OE9A079076, OE9A021501, OE9A112067
Follows, from another pathway: glutathione peroxidase
Leads on, in another pathway, to: glutathione peroxidase

Genes (6): OE9A000198, OE9A021501, OE9A079076, OE9A091299, OE9A112067, OE9A117561

These steps make up the pathway: Glutathione redox reactions II
Plant Reactome R-OEU-1119298

Part of: Cofactor biosyntheses